One subsystem of AGORA2 Bacteroides uniformis ERR1022271, a genome-scale metabolic model of Bacteroides uniformis ERR1022271, version 2.01: 21 reactions and 11 genes.

1. adenosylcobyric acid synthase (glutamine-hydrolysing), EC 6.3.5.10
   Adenosyl cobyrinate diamide + 4 ATP + 4 L-glutamine + 4 H2O → adenosyl-cobyric acid + 4 ADP + 4 L-glutamate + 4 H+ + 4 phosphate  (cytosol)
   Genes: ERR1022271.contigs.RAST.CDS.3885
   MetaNetX MNXR81554

2. adenosylcobinamide-phosphate synthase, EC 6.3.1.10
   adenosyl-cobyric acid + 1-Aminopropan-2-ol + ATP → Adenosyl cobinamide + ADP + H+ + phosphate  (cytosol)
   Genes: ERR1022271.contigs.RAST.CDS.3887
   MetaNetX MNXR81553

3. Adenosyl cobinamide kinase, EC 2.7.1.156
   Adenosyl cobinamide + ATP → Adenosyl cobinamide phosphate + ADP + H+  (cytosol)
   Genes: ERR1022271.contigs.RAST.CDS.3893
   MetaNetX MNXR81559

4. Adenosyl cobinamide phosphate guanyltransferase, EC 2.7.1.156
   Adenosyl cobinamide phosphate + GTP + H+ → Adenosine-GDP-cobinamide + Diphosphate  (cytosol)
   Genes: ERR1022271.contigs.RAST.CDS.3893
   MetaNetX MNXR356

5. Adenosylcobalamin 5-phosphate synthase, EC 3.1.3.73
   Adenosine-GDP-cobinamide + N1-(alpha-D-ribosyl)-5,6-dimethylbenzimidazole → Adenosylcobalamin + GMP + H+  (cytosol)
   Genes: ERR1022271.contigs.RAST.CDS.3891
   MetaNetX MNXR81563

6. Adenosyl cobinamide kinase (GTP), EC 2.7.1.156
   Adenosyl cobinamide + GTP → Adenosyl cobinamide phosphate + GDP + H+  (cytosol)
   Genes: ERR1022271.contigs.RAST.CDS.3893
   MetaNetX MNXR85460

7. Cobinamide adenyltransferase, EC 2.5.1.17
   ATP + Cobinamide + H+ ⇌ Adenosyl cobinamide + triphosphate(5-)  (cytosol)
   MetaNetX MNXR81868

8. adenosylcobinamide-phosphate synthase, EC 6.3.1.10
   adenosyl-cobyric acid + D-1-Aminopropan-2-ol O-phosphate + ATP → Adenosyl cobinamide phosphate + ADP + H+ + phosphate  (cytosol)
   Genes: ERR1022271.contigs.RAST.CDS.3887
   MetaNetX MNXR469

9. precorrin-8X methylmutase, EC 5.4.1.2
   cobalt-precorrin 8 ⇌ Cobyrinate  (cytosol)
   Genes: ERR1022271.contigs.RAST.CDS.3852
   MetaNetX MNXR82041

10. Oxygen Independent coproporphyrinogen-III oxidase, EC 1.3.99.22
   2 S-Adenosyl-L-methionine + Coproporphyrinogen III → 2 CO2 + 2 5-Deoxyadenosine + 2 L-methionine + Protoporphyrinogen IX  (cytosol)
   MetaNetX MNXR1273

11. precorrin-3B C17-methyltransferase, EC 2.1.1.131
   S-Adenosyl-L-methionine + Precorrin 3B → S-Adenosyl-L-homocysteine + 3 H+ + Precorrin 4  (cytosol)
   Genes: ERR1022271.contigs.RAST.CDS.3852
   MetaNetX MNXR4114

12. precorrin-4 C11-methyltransferase, EC 2.1.1.133
   S-Adenosyl-L-methionine + Precorrin 4 → S-Adenosyl-L-homocysteine + H+ + Precorrin 5  (cytosol)
   Genes: ERR1022271.contigs.RAST.CDS.3850
   MetaNetX MNXR4113

13. precorrin-2 C20-methyltransferase, EC 2.1.1.130
   S-Adenosyl-L-methionine + dihydrosirohydrochlorin → S-Adenosyl-L-homocysteine + H+ + Precorrin 3 A  (cytosol)
   Genes: ERR1022271.contigs.RAST.CDS.3839
   MetaNetX MNXR4115

14. precorrin-8X methylmutase, EC 5.4.1.2
   H+ + Precorrin 8 → Hydrogenobyrinate  (cytosol)
   Genes: ERR1022271.contigs.RAST.CDS.3852
   MetaNetX MNXR83577

15. alpha-ribazole 5-phosphate phosphatase, EC 3.1.3.-
   N1-(5-Phospho-alpha-D-ribosyl)-5,6-dimethylbenzimidazole + H2O → phosphate + N1-(alpha-D-ribosyl)-5,6-dimethylbenzimidazole  (cytosol)
   Genes: ERR1022271.contigs.RAST.CDS.3890
   MetaNetX MNXR4671

16. sirohydrochlorin cobaltochelatase, irreversible, EC 4.99.1.3
   Co2+ + sirohydrochlorin → cobalt-precorrin 2 + H+  (cytosol)
   Genes: ERR1022271.contigs.RAST.CDS.3854 or ERR1022271.contigs.RAST.CDS.3861
   MetaNetX MNXR85382

17. precorrin-2 C20-methyltransferase, EC 2.1.1.130
   S-Adenosyl-L-methionine + cobalt-precorrin 2 → S-Adenosyl-L-homocysteine + cobalt-precorrin 3 + H+  (cytosol)
   Genes: ERR1022271.contigs.RAST.CDS.3839
   MetaNetX MNXR82029

18. precorrin-3B C17-methyltransferase, EC 2.1.1.131
   S-Adenosyl-L-methionine + cobalt-precorrin 3 → S-Adenosyl-L-homocysteine + cobalt-precorrin 4  (cytosol)
   Genes: ERR1022271.contigs.RAST.CDS.3852
   MetaNetX MNXR68567

19. precorrin-4 C11-methyltransferase, EC 2.1.1.133
   S-Adenosyl-L-methionine + cobalt-precorrin 4 → S-Adenosyl-L-homocysteine + cobalt-precorrin 5 + H+  (cytosol)
   Genes: ERR1022271.contigs.RAST.CDS.3850
   MetaNetX MNXR68568

20. sirohydrochlorin ferrochelatase, EC 2.1.1.107, 1.3.1.76, 4.99.1.4
   Fe2+ + sirohydrochlorin → 3 H+ + Siroheme  (cytosol)
   Genes: ERR1022271.contigs.RAST.CDS.3861
   MetaNetX MNXR69900

21. threonine-phosphate decarboxylase, EC 4.1.1.81
   H+ + L-Threonine O-3-phosphate → D-1-Aminopropan-2-ol O-phosphate + CO2  (cytosol)
   Genes: ERR1022271.contigs.RAST.CDS.3886
   MetaNetX MNXR5061

Subsystem: Vitamin B12 metabolism